Organism: Rattus norvegicus (translated from human by orthology)
Evidence: text mining, prediction, high-throughput screens or automatic expansion of pathway diagrams; not curated as such by hand

Text-mined or predicted regulation:
Atf6 (Cyclic AMP-dependent transcription factor ATF-6 alpha) induces transcription of [this gene product] [GEREDB; PMID 19940266]
Transcription factors without a cited paper, each regulates transcription of [this gene product]: E2f4, Fos [PAZAR, DoRothEA confidence D]; E2f6, Max [ENCODE-proximal]; Egr1 [JASPAR, PAZAR, DoRothEA confidence C]

Target: A6JKF8
Identifier: A6JKF8